Target: Alkbh8
Organism: Mus musculus (translated from human by orthology)
Identifier: Q80Y20
Protein name: tRNA (carboxymethyluridine(34)-5-O)-methyltransferase ALKBH8

Regulation collected from pathway and interaction resources:
1. Atm (Serine-protein kinase ATM) acts on Alkbh8 [SPIKE; PMID 17525332]
2. Ar (Androgen receptor) regulates transcription of Alkbh8 [HTRIdb; PMID 20610535]
3. Binding partners, no direction known: Trmt112 [HINT, IntAct, Lit-BM-17; PMID 20123966, 20308323, 34948388]